Organism: Clostridium paraputrificum. Proteins placed by automatic annotation (unreviewed entries).

Sub-pathway: AMP from IMP
Step 1 of 2: adenylosuccinate synthase (EC 6.3.4.4). Genes: purA (CP373A1_14840, A0A174WGV8)
  IMP + L-aspartate + GTP = N(6)-(1,2-dicarboxyethyl)-AMP + GDP + phosphate + 2 H(+) [RHEA:15753]
Step 2 of 2: adenylosuccinate lyase (EC 4.3.2.2). Genes: CP373A1_07275 (A0A174CDC8)
  N(6)-(1,2-dicarboxyethyl)-AMP = fumarate + AMP [RHEA:16853]
  (2S)-2-[5-amino-1-(5-phospho-beta-D-ribosyl)imidazole-4-carboxamido]succinate = 5-amino-1-(5-phospho-beta-D-ribosyl)imidazole-4-carboxamide + fumarate [RHEA:23920]

Pathway: AMP biosynthesis via de novo pathway (purine metabolism) in Clostridium paraputrificum.
